One subsystem of AGORA2 Fructobacillus durionis DSM 19113, a genome-scale metabolic model of Fructobacillus durionis DSM 19113, version 2.01: 12 reactions.

1. Hydroxybenzoate octaprenyltransferase, EC 2.5.1.39
   4-hydroxybenzoate + all-trans-Octaprenyl diphosphate -> 3-Octaprenyl-4-hydroxybenzoate + Diphosphate  (cytosol)

2. Octaprenyl-hydroxybenzoate decarboxylase, EC 4.1.1.-
   3-Octaprenyl-4-hydroxybenzoate + H+ -> 2-Octaprenylphenol + CO2  (cytosol)

3. 2-Octaprenylphenol hydroxylase (anaerobic)
   2-Octaprenylphenol + 2 ATP + 3 H2O + NAD+ -> 2-Octaprenyl-6-hydroxyphenol + 2 ADP + 3 H+ + NADH + 2 phosphate  (cytosol)

4. 2-octaprenyl-6-hydroxyphenol methylase, EC 2.1.1.222, 2.1.1.64
   2-Octaprenyl-6-hydroxyphenol + S-Adenosyl-L-methionine -> 2-Octaprenyl-6-methoxyphenol + S-Adenosyl-L-homocysteine + H+  (cytosol)

5. 2-octaprenyl-6-methoxyphenol hydroxylase (anaerobic), EC 1.14.13.-
   2-Octaprenyl-6-methoxyphenol + 2 ATP + 3 H2O + NAD+ -> 2-Octaprenyl-6-methoxy-1,4-benzoquinol + 2 ADP + 3 H+ + NADH + 2 phosphate  (cytosol)

6. 2-Octaprenyl-6-methoxy-benzoquinol methylase, EC 2.1.1.201
   2-Octaprenyl-6-methoxy-1,4-benzoquinol + S-Adenosyl-L-methionine -> 2-Octaprenyl-3-methyl-6-methoxy- 1,4-benzoquinol + S-Adenosyl-L-homocysteine + H+  (cytosol)

7. 2-Octaprenyl-3-methyl-6-methoxy-1,4-benzoquinol hydroxylase (anaerobic), EC 1.14.13.-
   2-Octaprenyl-3-methyl-6-methoxy- 1,4-benzoquinol + 2 ATP + 3 H2O + NAD+ -> 2-Octaprenyl-3-methyl-5-hydroxy-6-methoxy-1,4-benzoquinol + 2 ADP + 3 H+ + NADH + 2 phosphate  (cytosol)

8. 3-Dimethylubiquinonol 3-methyltransferase, EC 2.1.1.64
   2-Octaprenyl-3-methyl-5-hydroxy-6-methoxy-1,4-benzoquinol + S-Adenosyl-L-methionine -> S-Adenosyl-L-homocysteine + H+ + Ubiquinol-8  (cytosol)

9. S-adenosylmethione:2-demthylmenaquinone methyltransferase (menaquinone 7), reversed, EC 2.1.1.163
   S-Adenosyl-L-homocysteine + H+ + Menaquinone 7 -> 2-Demethylmenaquinone 7 + S-Adenosyl-L-methionine  (cytosol)

10. 1,4-dihydroxy-2-naphthoate polyprenyltransferase, EC 2.5.1.74
   2-Demethylmenaquinone 7 + CO2 + NADH + Diphosphate -> 1,4-Dihydroxy-2-naphthoate + all-trans-Heptaprenyl diphosphate + NAD+  (cytosol)

11. 1,4-dihydroxy-2-naphthoate octaprenyltransferase, EC 2.5.1.74
   1,4-Dihydroxy-2-naphthoate + H+ + all-trans-Octaprenyl diphosphate -> 2-Demethylmenaquinol 8 + CO2 + Diphosphate  (cytosol)

12. S-adenosylmethione:2-demthylmenaquinone methyltransferase (menaquinone 8)
   2-Demethylmenaquinone 8 + S-Adenosyl-L-methionine -> S-Adenosyl-L-homocysteine + H+ + Menaquinone 8  (cytosol)

Subsystem: Ubiquinone and other terpenoid-quinone biosynthesis